EMBL GEMs Allosalinactinospora lopnorensis CA15 2: Glycerophospholipid metabolism
Organism: Allosalinactinospora lopnorensis CA15 2
110 reactions and 21 genes.
The model file names no subsystems; reactions are grouped by the subsystem or pathway that their identifiers have in BiGG, VMH, KEGG or MetaCyc, so a group may be only a fragment of its pathway.

1. Acyl-(acyl carrier protein):phosphate acyltransferase (C12:0) (ACPPAT120)
   Dodecanoyl-ACP (n-C12:0ACP) + H+ + Phosphate → Acyl carrier protein + Dodecanoly-phosphate (n-C12:0)  (cytosol)
   Genes: WP_082127087.1

2. Acyl-phosphate:glycerol-3-phosphate acyltransferase (C12:0) (APG3PAT120)
   Dodecanoly-phosphate (n-C12:0) + Glycerol 3-phosphate → 1-dodecanoyl-sn-glycerol 3-phosphate + H+ + Phosphate  (cytosol)

3. 1-tetradecanoyl-sn-glycerol 3-phosphate O-acyltransferase (n-C12:0) (AGPAT120), EC 2.3.1.51
   1-dodecanoyl-sn-glycerol 3-phosphate + Dodecanoyl-ACP (n-C12:0ACP) → Acyl carrier protein + 1,2-didodecanoyl-sn-glycerol 3-phosphate  (cytosol)

4. CDP-diacylglycerol synthetase (n-C12:0) (DASYN120), EC 2.7.7.41
   CTP + H+ + 1,2-didodecanoyl-sn-glycerol 3-phosphate → CDP-1,2-didodecanoylglycerol + Diphosphate  (cytosol)
   Genes: WP_046471741.1

5. CDP-Diacylglycerol pyrophostatase (n-C12:0) (CDAPPA120), EC 3.6.1.26
   CDP-1,2-didodecanoylglycerol + H2O → CMP + 2 H+ + 1,2-didodecanoyl-sn-glycerol 3-phosphate  (cytosol)

6. Phosphatidylglycerol synthase (n-C12:0) (PGSA120), EC 2.7.8.5
   CDP-1,2-didodecanoylglycerol + Glycerol 3-phosphate → CMP + H+ + Phosphatidylglycerophosphate (didodecanoyl, n-C12:0)  (cytosol)

7. Acylphosphatase (C12:0) (APH120)
   Dodecanoly-phosphate (n-C12:0) + H2O → Dodecanoate (n-C12:0) + 2 H+ + Phosphate  (cytosol)
   Genes: WP_082126514.1

8. 2-acyl-glycerophospho-ethanolamine acyltransferase (n-C12:0) (2AGPEAT120)
   2-Acyl-sn-glycero-3-phosphoethanolamine (n-C12:0) + ATP + Dodecanoate (n-C12:0) → AMP + Phosphatidylethanolamine (didodecanoyl, n-C12:0) + Diphosphate  (cytosol)
   Genes: WP_046472145.1

9. 2-acyl-glycerophospho-glycerol acyltransferase (n-C12:0) (2AGPGAT120)
   2-Acyl-sn-glycero-3-phosphoglycerol (n-C12:0) + ATP + Dodecanoate (n-C12:0) → AMP + Phosphatidylglycerol (didodecanoyl, n-C12:0) + Diphosphate  (cytosol)
   Genes: WP_046472145.1

10. Acyl-(acyl carrier protein):phosphate acyltransferase (C14:0) (ACPPAT140)
   H+ + Myristoyl-ACP (n-C14:0ACP) + Phosphate → Acyl carrier protein + Tetradecanoyl-phosphate (n-C14:0)  (cytosol)
   Genes: WP_082127087.1

11. Acylphosphatase (C14:0) (APH140)
   H2O + Tetradecanoyl-phosphate (n-C14:0) → 2 H+ + Phosphate + Tetradecanoate (n-C14:0)  (cytosol)
   Genes: WP_082126514.1

12. 2-acyl-glycerophospho-ethanolamine acyltransferase (n-C14:0) (2AGPEAT140)
   2-Acyl-sn-glycero-3-phosphoethanolamine (n-C14:0) + ATP + Tetradecanoate (n-C14:0) → AMP + Phosphatidylethanolamine (ditetradecanoyl, n-C14:0) + Diphosphate  (cytosol)
   Genes: WP_046472145.1

13. 2-acyl-glycerophospho-glycerol acyltransferase (n-C14:0) (2AGPGAT140)
   2-Acyl-sn-glycero-3-phosphoglycerol (n-C14:0) + ATP + Tetradecanoate (n-C14:0) → AMP + Phosphatidylglycerol (ditetradecanoyl, n-C14:0) + Diphosphate  (cytosol)
   Genes: WP_046472145.1

14. Acyl-(acyl carrier protein):phosphate acyltransferase (C14:1) (ACPPAT141)
   H+ + Phosphate + Cis-tetradec-7-enoyl-[acyl-carrier protein] (n-C14:1) → Acyl carrier protein + Tetradecanoyl-phosphate (n-C14:1)  (cytosol)
   Genes: WP_082127087.1

15. Acyl-phosphate:glycerol-3-phosphate acyltransferase (C14:1) (APG3PAT141)
   Glycerol 3-phosphate + Tetradecanoyl-phosphate (n-C14:1) → 1-tetradec-7-enoyl-sn-glycerol 3-phosphate + H+ + Phosphate  (cytosol)

16. 1-tetradec-7-enoyl-sn-glycerol 3-phosphate O-acyltransferase (n-C14:1) (AGPAT141), EC 2.3.1.51
   1-tetradec-7-enoyl-sn-glycerol 3-phosphate + Cis-tetradec-7-enoyl-[acyl-carrier protein] (n-C14:1) → Acyl carrier protein + 1,2-ditetradec-7-enoyl-sn-glycerol 3-phosphate  (cytosol)

17. CDP-diacylglycerol synthetase (n-C14:1) (DASYN141), EC 2.7.7.41
   CTP + H+ + 1,2-ditetradec-7-enoyl-sn-glycerol 3-phosphate → CDP-1,2-ditetradec-7-enoylglycerol + Diphosphate  (cytosol)
   Genes: WP_046471741.1

18. CDP-Diacylglycerol pyrophostatase (n-C14:1) (CDAPPA141), EC 3.6.1.26
   CDP-1,2-ditetradec-7-enoylglycerol + H2O → CMP + 2 H+ + 1,2-ditetradec-7-enoyl-sn-glycerol 3-phosphate  (cytosol)

19. Phosphatidylglycerol synthase (n-C14:1) (PGSA141)
   CDP-1,2-ditetradec-7-enoylglycerol + Glycerol 3-phosphate → CMP + H+ + Phosphatidylglycerophosphate (ditetradec-7-enoyl, n-C14:1)  (cytosol)

20. Acylphosphatase (C14:1) (APH141)
   H2O + Tetradecanoyl-phosphate (n-C14:1) → 2 H+ + Phosphate + Tetradecenoate (n-C14:1)  (cytosol)
   Genes: WP_082126514.1

21. 2-acyl-glycerophospho-ethanolamine acyltransferase (n-C14:1) (2AGPEAT141)
   2-Acyl-sn-glycero-3-phosphoethanolamine (n-C14:1) + ATP + Tetradecenoate (n-C14:1) → AMP + Phosphatidylethanolamine (ditetradec-7-enoyl, n-C14:1) + Diphosphate  (cytosol)
   Genes: WP_046472145.1

22. 2-acyl-glycerophospho-glycerol acyltransferase (n-C14:1) (2AGPGAT141)
   2-Acyl-sn-glycero-3-phosphoglycerol (n-C14:1) + ATP + Tetradecenoate (n-C14:1) → AMP + Phosphatidylglycerol (ditetradec-7-enoyl, n-C14:1) + Diphosphate  (cytosol)
   Genes: WP_046472145.1

23. Acyl-(acyl carrier protein):phosphate acyltransferase (C16:0) (ACPPAT160)
   H+ + Palmitoyl-ACP (n-C16:0ACP) + Phosphate → Acyl carrier protein + Hexadecanoyl-phosphate (n-C16:0)  (cytosol)
   Genes: WP_082127087.1

24. Acyl-phosphate:glycerol-3-phosphate acyltransferase (C16:0) (APG3PAT160)
   Glycerol 3-phosphate + Hexadecanoyl-phosphate (n-C16:0) → 1-hexadecanoyl-sn-glycerol 3-phosphate + H+ + Phosphate  (cytosol)

25. 1-hexadecanoyl-sn-glycerol 3-phosphate O-acyltransferase (n-C16:0) (AGPAT160), EC 2.3.1.51
   1-hexadecanoyl-sn-glycerol 3-phosphate + Palmitoyl-ACP (n-C16:0ACP) → Acyl carrier protein + 1,2-dihexadecanoyl-sn-glycerol 3-phosphate  (cytosol)
   Genes: WP_082126808.1

26. CDP-diacylglycerol synthetase (n-C16:0) (DASYN160), EC 2.7.7.41
   CTP + H+ + 1,2-dihexadecanoyl-sn-glycerol 3-phosphate → CDP-1,2-dihexadecanoylglycerol + Diphosphate  (cytosol)
   Genes: WP_046471741.1

27. Phosphatidylglycerol synthase (n-C16:0) (PGSA160), EC 2.7.8.5
   CDP-1,2-dihexadecanoylglycerol + Glycerol 3-phosphate → CMP + H+ + Phosphatidylglycerophosphate (dihexadecanoyl, n-C16:0)  (cytosol)
   Genes: WP_046471263.1 or WP_082126548.1

28. Phosphatidylserine syntase (n-C16:0) (PSSA160), EC 2.7.8.8
   CDP-1,2-dihexadecanoylglycerol + L-Serine → CMP + H+ + Phosphatidylserine (dihexadecanoyl, n-C16:0)  (cytosol)

29. Phosphatidylserine decarboxylase (n-C16:0) (PSD160), EC 4.1.1.65
   H+ + Phosphatidylserine (dihexadecanoyl, n-C16:0) → CO2 + Phosphatidylethanolamine (dihexadecanoyl, n-C16:0)  (cytosol)

30. Acylphosphatase (C16:0) (APH160)
   H2O + Hexadecanoyl-phosphate (n-C16:0) → 2 H+ + Hexadecanoate (n-C16:0) + Phosphate  (cytosol)
   Genes: WP_082126514.1

31. 2-acyl-glycerophospho-ethanolamine acyltransferase (n-C16:0) (2AGPEAT160), EC 2.3.1.40
   2-Acyl-sn-glycero-3-phosphoethanolamine (n-C16:0) + ATP + Hexadecanoate (n-C16:0) → AMP + Phosphatidylethanolamine (dihexadecanoyl, n-C16:0) + Diphosphate  (cytosol)
   Genes: WP_046472145.1

32. 2-acyl-glycerophospho-glycerol acyltransferase (n-C16:0) (2AGPGAT160)
   2-Acyl-sn-glycero-3-phosphoglycerol (n-C16:0) + ATP + Hexadecanoate (n-C16:0) → AMP + Phosphatidylglycerol (dihexadecanoyl, n-C16:0) + Diphosphate  (cytosol)
   Genes: WP_046472145.1

33. Acyl-(acyl carrier protein):phosphate acyltransferase (C16:1) (ACPPAT161)
   H+ + Cis-hexadec-9-enoyl-[acyl-carrier protein] (n-C16:1) + Phosphate → Acyl carrier protein + Hexadecanoyl-phosphate (n-C16:1)  (cytosol)
   Genes: WP_082127087.1

34. Acylphosphatase (C16:1) (APH161)
   H2O + Hexadecanoyl-phosphate (n-C16:1) → 2 H+ + Hexadecenoate (n-C16:1) + Phosphate  (cytosol)
   Genes: WP_082126514.1

35. 2-acyl-glycerophospho-ethanolamine acyltransferase (n-C16:1) (2AGPEAT161)
   2-Acyl-sn-glycero-3-phosphoethanolamine (n-C16:1) + ATP + Hexadecenoate (n-C16:1) → AMP + Phosphatidylethanolamine (dihexadec-9enoyl, n-C16:1) + Diphosphate  (cytosol)
   Genes: WP_046472145.1

36. 2-acyl-glycerophospho-glycerol acyltransferase (n-C16:1) (2AGPGAT161)
   2-Acyl-sn-glycero-3-phosphoglycerol (n-C16:1) + ATP + Hexadecenoate (n-C16:1) → AMP + Phosphatidylglycerol (dihexadec-9-enoyl, n-C16:1) + Diphosphate  (cytosol)
   Genes: WP_046472145.1

37. Acyl-(acyl carrier protein):phosphate acyltransferase (C18:0) (ACPPAT180)
   H+ + Octadecanoyl-ACP (n-C18:0ACP) + Phosphate → Acyl carrier protein + Octadecanoyl-phosphate (n-C18:0)  (cytosol)
   Genes: WP_082127087.1

38. Acylphosphatase (C18:0) (APH180)
   H2O + Octadecanoyl-phosphate (n-C18:0) → 2 H+ + Octadecanoate (n-C18:0) + Phosphate  (cytosol)
   Genes: WP_082126514.1

39. 2-acyl-glycerophospho-ethanolamine acyltransferase (n-C18:0) (2AGPEAT180), EC 2.3.1.40
   2-Acyl-sn-glycero-3-phosphoethanolamine (n-C18:0) + ATP + Octadecanoate (n-C18:0) → AMP + Phosphatidylethanolamine (dioctadecanoyl, n-C18:0) + Diphosphate  (cytosol)
   Genes: WP_046472145.1

40. 2-acyl-glycerophospho-glycerol acyltransferase (n-C18:0) (2AGPGAT180)
   2-Acyl-sn-glycero-3-phosphoglycerol (n-C18:0) + ATP + Octadecanoate (n-C18:0) → AMP + Phosphatidylglycerol (dioctadecanoyl, n-C18:0) + Diphosphate  (cytosol)
   Genes: WP_046472145.1

41. Acyl-(acyl carrier protein):phosphate acyltransferase (C18:1) (ACPPAT181)
   H+ + Cis-octadec-11-enoyl-[acyl-carrier protein] (n-C18:1) + Phosphate → Acyl carrier protein + Octadecanoyl-phosphate (n-C18:1)  (cytosol)
   Genes: WP_082127087.1

42. Acylphosphatase (C18:1) (APH181)
   H2O + Octadecanoyl-phosphate (n-C18:1) → 2 H+ + Octadecenoate (n-C18:1) + Phosphate  (cytosol)
   Genes: WP_082126514.1

43. 2-acyl-glycerophospho-ethanolamine acyltransferase (n-C18:1) (2AGPEAT181)
   2-Acyl-sn-glycero-3-phosphoethanolamine (n-C18:1) + ATP + Octadecenoate (n-C18:1) → AMP + Phosphatidylethanolamine (dioctadec-11-enoyl, n-C18:1) + Diphosphate  (cytosol)
   Genes: WP_046472145.1

44. 2-acyl-glycerophospho-glycerol acyltransferase (n-C18:1) (2AGPGAT181)
   2-Acyl-sn-glycero-3-phosphoglycerol (n-C18:1) + ATP + Octadecenoate (n-C18:1) → AMP + Phosphatidylglycerol (dioctadec-11-enoyl, n-C18:1) + Diphosphate  (cytosol)
   Genes: WP_046472145.1

45. Aldose reductase (acetol) (ALR4x)
   Acetol + H+ + NADH → (R)-Propane-1,2-diol + NAD+  (cytosol)
   Genes: WP_046468338.1

46. Diacylglycerol kinase (n-C16:0) (DAGK160), EC 2.7.1.107
   1,2-Diacyl-sn-glycerol (dihexadecanoyl, n-C16:0) + ATP → ADP + H+ + 1,2-dihexadecanoyl-sn-glycerol 3-phosphate  (cytosol)
   Genes: WP_046468296.1

47. Glycerophosphodiester phosphodiesterase (Glycerophosphocholine) (GPDDA1pp), EC 3.1.4.46
   Sn-Glycero-3-phosphocholine + H2O → Choline + Glycerol 3-phosphate + H+  (periplasm)
   Genes: WP_082127027.1

48. Glycerophosphodiester phosphodiesterase (Glycerophosphoethanolamine) (GPDDA2pp), EC 3.1.4.46
   Sn-Glycero-3-phosphoethanolamine + H2O → Ethanolamine + Glycerol 3-phosphate + H+  (periplasm)
   Genes: WP_082127027.1

49. Glycerophosphodiester phosphodiesterase (Glycerophosphoserine) (GPDDA3pp), EC 3.1.4.46
   Glycerophosphoserine + H2O → Glycerol 3-phosphate + H+ + L-Serine  (periplasm)
   Genes: WP_082127027.1

50. Glycerophosphodiester phosphodiesterase (Glycerophosphoglycerol) (GPDDA4), EC 3.1.4.46
   Glycerophosphoglycerol + H2O → Glycerol + Glycerol 3-phosphate + H+  (cytosol)
   Genes: WP_046469763.1 or WP_046471496.1 or WP_082126704.1 or WP_082127027.1

51. Glycerol-3-phosphate acyltransferase (C14:0) (G3PAT140), EC 2.3.1.15
   Glycerol 3-phosphate + Myristoyl-ACP (n-C14:0ACP) → 1-tetradecanoyl-sn-glycerol 3-phosphate + Acyl carrier protein  (cytosol)

52. 1-tetradecanoyl-sn-glycerol 3-phosphate O-acyltransferase (n-C14:0) (AGPAT140), EC 2.3.1.51
   1-tetradecanoyl-sn-glycerol 3-phosphate + Myristoyl-ACP (n-C14:0ACP) → Acyl carrier protein + 1,2-ditetradecanoyl-sn-glycerol 3-phosphate  (cytosol)

53. CDP-diacylglycerol synthetase (n-C14:0) (DASYN140), EC 2.7.7.41
   CTP + H+ + 1,2-ditetradecanoyl-sn-glycerol 3-phosphate → CDP-1,2-ditetradecanoylglycerol + Diphosphate  (cytosol)
   Genes: WP_046471741.1

54. CDP-Diacylglycerol pyrophostatase (n-C14:0) (CDAPPA140), EC 3.6.1.26
   CDP-1,2-ditetradecanoylglycerol + H2O → CMP + 2 H+ + 1,2-ditetradecanoyl-sn-glycerol 3-phosphate  (cytosol)

55. Phosphatidylglycerol synthase (n-C14:0) (PGSA140)
   CDP-1,2-ditetradecanoylglycerol + Glycerol 3-phosphate → CMP + H+ + Phosphatidylglycerophosphate (ditetradecanoyl, n-C14:0)  (cytosol)

56. Glycerol-3-phosphate acyltransferase (C18:0) (G3PAT180), EC 2.3.1.15
   Glycerol 3-phosphate + Octadecanoyl-ACP (n-C18:0ACP) → 1-octadecanoyl-sn-glycerol 3-phosphate + Acyl carrier protein  (cytosol)

57. 1-octadecanoyl-sn-glycerol 3-phosphate O-acyltransferase (n-C18:0) (AGPAT180), EC 2.3.1.51
   1-octadecanoyl-sn-glycerol 3-phosphate + Octadecanoyl-ACP (n-C18:0ACP) → Acyl carrier protein + 1,2-dioctadecanoyl-sn-glycerol 3-phosphate  (cytosol)

58. CDP-diacylglycerol synthetase (n-C18:0) (DASYN180), EC 2.7.7.41
   CTP + H+ + 1,2-dioctadecanoyl-sn-glycerol 3-phosphate → CDP-1,2-dioctadecanoylglycerol + Diphosphate  (cytosol)
   Genes: WP_046471741.1

59. CDP-Diacylglycerol pyrophostatase (n-C18:0) (CDAPPA180), EC 3.6.1.26
   CDP-1,2-dioctadecanoylglycerol + H2O → CMP + 2 H+ + 1,2-dioctadecanoyl-sn-glycerol 3-phosphate  (cytosol)

60. Glycerol-3-phosphate acyltransferase (C18:1) (G3PAT181), EC 2.3.1.15
   Glycerol 3-phosphate + Cis-octadec-11-enoyl-[acyl-carrier protein] (n-C18:1) → 1-octadec-11-enoyl-sn-glycerol 3-phosphate + Acyl carrier protein  (cytosol)

61. 1-octadec-7-enoyl-sn-glycerol 3-phosphate O-acyltransferase (n-C18:1) (AGPAT181), EC 2.3.1.51
   1-octadec-11-enoyl-sn-glycerol 3-phosphate + Cis-octadec-11-enoyl-[acyl-carrier protein] (n-C18:1) → Acyl carrier protein + 1,2-dioctadec-11-enoyl-sn-glycerol 3-phosphate  (cytosol)

62. CDP-diacylglycerol synthetase (n-C18:1) (DASYN181), EC 2.7.7.41
   CTP + H+ + 1,2-dioctadec-11-enoyl-sn-glycerol 3-phosphate → CDP-1,2-dioctadec-11-enoylglycerol + Diphosphate  (cytosol)
   Genes: WP_046471741.1

63. CDP-Diacylglycerol pyrophostatase (n-C18:1) (CDAPPA181), EC 3.6.1.26
   CDP-1,2-dioctadec-11-enoylglycerol + H2O → CMP + 2 H+ + 1,2-dioctadec-11-enoyl-sn-glycerol 3-phosphate  (cytosol)

64. Phosphatidylglycerol synthase (n-C18:1) (PGSA181), EC 2.7.8.5
   CDP-1,2-dioctadec-11-enoylglycerol + Glycerol 3-phosphate → CMP + H+ + Phosphatidylglycerophosphate (dioctadec-11-enoyl, n-C18:1)  (cytosol)

65. Glycerol-3-phosphate dehydrogenase (NAD) (G3PD1), EC 1.1.1.94
   Glycerol 3-phosphate + NAD+ ⇌ Dihydroxyacetone phosphate + H+ + NADH  (cytosol)
   Genes: WP_046468061.1 or WP_046470040.1 or WP_046471324.1 or WP_046472166.1

66. Glycerophosphodiester phosphodiesterase (Glycerophosphoinositol) (GPDDA5pp), EC 3.1.4.44
   Sn-Glycero-3-phospho-1-inositol + H2O → Glycerol 3-phosphate + H+ + Myo-Inositol  (periplasm)
   Genes: WP_082127027.1

67. Lysophospholipase L2 (2-acylglycerophosphoethanolamine, n-C16:0) (LPLIPAL2E160), EC 3.1.1.5
   2-Acyl-sn-glycero-3-phosphoethanolamine (n-C16:0) + H2O → Sn-Glycero-3-phosphoethanolamine + H+ + Hexadecanoate (n-C16:0)  (cytosol)
   Genes: WP_046468165.1

68. Glycerophosphodiester phosphodiesterase (Glycerophosphoethanolamine) (GPDDA2), EC 3.1.4.46
   Sn-Glycero-3-phosphoethanolamine + H2O → Ethanolamine + Glycerol 3-phosphate + H+  (cytosol)
   Genes: WP_046468218.1 or WP_046469763.1 or WP_046469917.1 or WP_046471496.1 or WP_082126704.1 or WP_082127027.1

69. Phosphatidylglycerol phosphate phosphatase (periplasm, n-C14:0) (PGPP120pp), EC 3.1.3.27
   H2O + Phosphatidylglycerophosphate (didodecanoyl, n-C12:0) → Phosphatidylglycerol (didodecanoyl, n-C12:0) + Phosphate  (periplasm)

70. Cardiolipin synthase (periplasmic, n-C12:0) (CLPNS120pp)
   2 Phosphatidylglycerol (didodecanoyl, n-C12:0) ⇌ Cardiolipin (tetradodecanoyl, n-C12:0) + Glycerol  (periplasm)
   Genes: WP_046470496.1

71. Cardiolipin hydrolase (periplasm, n-C12:0) (CLPNH120pp)
   Cardiolipin (tetradodecanoyl, n-C12:0) + H2O → H+ + 1,2-didodecanoyl-sn-glycerol 3-phosphate + Phosphatidylglycerol (didodecanoyl, n-C12:0)  (periplasm)

72. Phospholipase A2 (phosphatidate, n-C12:0) (periplasm) (PLIPA2A120pp), EC 3.1.1.4
   H2O + 1,2-didodecanoyl-sn-glycerol 3-phosphate → 1-dodecanoyl-sn-glycerol 3-phosphate + Dodecanoate (n-C12:0) + H+  (periplasm)

73. Lysophospholipase L1 (2-acylglycerophosphotidate, n-C12:0) (periplasm) (LPLIPAL1A120pp), EC 3.1.1.5
   1-dodecanoyl-sn-glycerol 3-phosphate + H2O → Dodecanoate (n-C12:0) + Glycerol 3-phosphate + H+  (periplasm)

74. Phospholipase A1 (phosphatidylglycerol, n-C12:0) (periplasm) (PLIPA1G120pp)
   H2O + Phosphatidylglycerol (didodecanoyl, n-C12:0) → 2-Acyl-sn-glycero-3-phosphoglycerol (n-C12:0) + Dodecanoate (n-C12:0) + H+  (periplasm)

75. Cardiolipin synthase (periplasmic, n-C14:0) (CLPNS140pp)
   2 Phosphatidylglycerol (ditetradecanoyl, n-C14:0) ⇌ Cardiolipin (tetratetradecanoyl, n-C14:0) + Glycerol  (periplasm)
   Genes: WP_046470496.1

76. Cardiolipin hydrolase (periplasm, n-C14:0) (CLPNH140pp)
   Cardiolipin (tetratetradecanoyl, n-C14:0) + H2O → H+ + 1,2-ditetradecanoyl-sn-glycerol 3-phosphate + Phosphatidylglycerol (ditetradecanoyl, n-C14:0)  (periplasm)

77. Phospholipase A2 (phosphatidate, n-C14:0) (periplasm) (PLIPA2A140pp), EC 3.1.1.4
   H2O + 1,2-ditetradecanoyl-sn-glycerol 3-phosphate → 1-tetradecanoyl-sn-glycerol 3-phosphate + H+ + Tetradecanoate (n-C14:0)  (periplasm)

78. Lysophospholipase L1 (2-acylglycerophosphotidate, n-C14:0) (periplasm) (LPLIPAL1A140pp), EC 3.1.1.5
   1-tetradecanoyl-sn-glycerol 3-phosphate + H2O → Glycerol 3-phosphate + H+ + Tetradecanoate (n-C14:0)  (periplasm)

79. Phospholipase A1 (phosphatidylglycerol, n-C14:0) (periplasm) (PLIPA1G140pp)
   H2O + Phosphatidylglycerol (ditetradecanoyl, n-C14:0) → 2-Acyl-sn-glycero-3-phosphoglycerol (n-C14:0) + H+ + Tetradecanoate (n-C14:0)  (periplasm)

80. Cardiolipin synthase (periplasmic, n-C14:1) (CLPNS141pp)
   2 Phosphatidylglycerol (ditetradec-7-enoyl, n-C14:1) ⇌ Cardiolipin (tetratetradec-7-enoyl, n-C14:1) + Glycerol  (periplasm)
   Genes: WP_046470496.1

81. Cardiolipin hydrolase (periplasm, n-C14:1) (CLPNH141pp)
   Cardiolipin (tetratetradec-7-enoyl, n-C14:1) + H2O → H+ + 1,2-ditetradec-7-enoyl-sn-glycerol 3-phosphate + Phosphatidylglycerol (ditetradec-7-enoyl, n-C14:1)  (periplasm)

82. Phospholipase A2 (phosphatidate, n-C14:1) (periplasm) (PLIPA2A141pp), EC 3.1.1.4
   H2O + 1,2-ditetradec-7-enoyl-sn-glycerol 3-phosphate → 1-tetradec-7-enoyl-sn-glycerol 3-phosphate + H+ + Tetradecenoate (n-C14:1)  (periplasm)

83. Lysophospholipase L1 (2-acylglycerophosphotidate, n-C14:1) (periplasm) (LPLIPAL1A141pp), EC 3.1.1.5
   1-tetradec-7-enoyl-sn-glycerol 3-phosphate + H2O → Glycerol 3-phosphate + H+ + Tetradecenoate (n-C14:1)  (periplasm)

84. Phospholipase A1 (phosphatidylglycerol, n-C14:1) (periplasm) (PLIPA1G141pp)
   H2O + Phosphatidylglycerol (ditetradec-7-enoyl, n-C14:1) → 2-Acyl-sn-glycero-3-phosphoglycerol (n-C14:1) + H+ + Tetradecenoate (n-C14:1)  (periplasm)

85. Cardiolipin synthase (periplasmic, n-C16:0) (CLPNS160pp)
   2 Phosphatidylglycerol (dihexadecanoyl, n-C16:0) ⇌ Cardiolipin (tetrahexadecanoyl, n-C16:0) + Glycerol  (periplasm)
   Genes: WP_046470496.1

86. Cardiolipin hydrolase (periplasm, n-C16:0) (CLPNH160pp)
   Cardiolipin (tetrahexadecanoyl, n-C16:0) + H2O → H+ + 1,2-dihexadecanoyl-sn-glycerol 3-phosphate + Phosphatidylglycerol (dihexadecanoyl, n-C16:0)  (periplasm)

87. Phosphatidate phosphatase (periplasmic, n-C16:0) (PAPA160pp), EC 3.1.3.4
   H2O + 1,2-dihexadecanoyl-sn-glycerol 3-phosphate → 1,2-Diacyl-sn-glycerol (dihexadecanoyl, n-C16:0) + Phosphate  (periplasm)

88. Phospholipase A1 (phosphatidylglycerol, n-C16:0) (periplasm) (PLIPA1G160pp)
   H2O + Phosphatidylglycerol (dihexadecanoyl, n-C16:0) → 2-Acyl-sn-glycero-3-phosphoglycerol (n-C16:0) + H+ + Hexadecanoate (n-C16:0)  (periplasm)

89. Cardiolipin synthase (periplasmic, n-C18:1) (CLPNS181pp)
   2 Phosphatidylglycerol (dioctadec-11-enoyl, n-C18:1) ⇌ Cardiolipin (tetraoctadec-11-enoyl, n-C18:1) + Glycerol  (periplasm)
   Genes: WP_046470496.1

90. Cardiolipin hydrolase (periplasm, n-C18:1) (CLPNH181pp)
   Cardiolipin (tetraoctadec-11-enoyl, n-C18:1) + H2O → H+ + 1,2-dioctadec-11-enoyl-sn-glycerol 3-phosphate + Phosphatidylglycerol (dioctadec-11-enoyl, n-C18:1)  (periplasm)

91. Phospholipase A2 (phosphatidate, n-C18:1) (periplasm) (PLIPA2A181pp)
   H2O + 1,2-dioctadec-11-enoyl-sn-glycerol 3-phosphate → 1-octadec-11-enoyl-sn-glycerol 3-phosphate + H+ + Octadecenoate (n-C18:1)  (periplasm)

92. Lysophospholipase L1 (2-acylglycerophosphotidate, n-C18:1) (periplasm) (LPLIPAL1A181pp)
   1-octadec-11-enoyl-sn-glycerol 3-phosphate + H2O → Glycerol 3-phosphate + H+ + Octadecenoate (n-C18:1)  (periplasm)

93. Phospholipase A1 (phosphatidylglycerol, n-C18:1) (periplasm) (PLIPA1G181pp)
   H2O + Phosphatidylglycerol (dioctadec-11-enoyl, n-C18:1) → 2-Acyl-sn-glycero-3-phosphoglycerol (n-C18:1) + H+ + Octadecenoate (n-C18:1)  (periplasm)

94. Phosphatidylglycerol phosphate phosphatase (periplasm, n-C14:0) (PGPP140pp)
   H2O + Phosphatidylglycerophosphate (ditetradecanoyl, n-C14:0) → Phosphatidylglycerol (ditetradecanoyl, n-C14:0) + Phosphate  (periplasm)

95. Phosphatidylglycerol phosphate phosphatase (periplasm, n-C14:1) (PGPP141pp)
   H2O + Phosphatidylglycerophosphate (ditetradec-7-enoyl, n-C14:1) → Phosphatidylglycerol (ditetradec-7-enoyl, n-C14:1) + Phosphate  (periplasm)

96. Phosphatidylglycerol phosphate phosphatase (periplasm, n-C16:0) (PGPP160pp), EC 3.1.3.27
   H2O + Phosphatidylglycerophosphate (dihexadecanoyl, n-C16:0) → Phosphatidylglycerol (dihexadecanoyl, n-C16:0) + Phosphate  (periplasm)

97. Phosphatidylglycerol phosphate phosphatase (periplasm, n-C18:1) (PGPP181pp), EC 3.1.3.27
   H2O + Phosphatidylglycerophosphate (dioctadec-11-enoyl, n-C18:1) → Phosphatidylglycerol (dioctadec-11-enoyl, n-C18:1) + Phosphate  (periplasm)

98. Phospholipase A1 (phosphatidylethanolamine, n-C12:0) (periplasm) (PLIPA1E120pp)
   H2O + Phosphatidylethanolamine (didodecanoyl, n-C12:0) → 2-Acyl-sn-glycero-3-phosphoethanolamine (n-C12:0) + Dodecanoate (n-C12:0) + H+  (periplasm)

99. Phospholipase A1 (phosphatidylethanolamine, n-C14:0) (periplasm) (PLIPA1E140pp)
   H2O + Phosphatidylethanolamine (ditetradecanoyl, n-C14:0) → 2-Acyl-sn-glycero-3-phosphoethanolamine (n-C14:0) + H+ + Tetradecanoate (n-C14:0)  (periplasm)

100. Phospholipase A1 (phosphatidylethanolamine, n-C14:1) (periplasm) (PLIPA1E141pp)
   H2O + Phosphatidylethanolamine (ditetradec-7-enoyl, n-C14:1) → 2-Acyl-sn-glycero-3-phosphoethanolamine (n-C14:1) + H+ + Tetradecenoate (n-C14:1)  (periplasm)

101. Phospholipase A1 (phosphatidylethanolamine, n-C16:0) (periplasm) (PLIPA1E160pp), EC 3.1.1.32
   H2O + Phosphatidylethanolamine (dihexadecanoyl, n-C16:0) → 2-Acyl-sn-glycero-3-phosphoethanolamine (n-C16:0) + H+ + Hexadecanoate (n-C16:0)  (periplasm)

102. Phospholipase A1 (phosphatidylethanolamine, n-C16:1) (periplasm) (PLIPA1E161pp)
   H2O + Phosphatidylethanolamine (dihexadec-9enoyl, n-C16:1) → 2-Acyl-sn-glycero-3-phosphoethanolamine (n-C16:1) + H+ + Hexadecenoate (n-C16:1)  (periplasm)

103. Phospholipase A1 (phosphatidylethanolamine, n-C18:0) (periplasm) (PLIPA1E180pp), EC 3.1.1.32
   H2O + Phosphatidylethanolamine (dioctadecanoyl, n-C18:0) → 2-Acyl-sn-glycero-3-phosphoethanolamine (n-C18:0) + H+ + Octadecanoate (n-C18:0)  (periplasm)

104. Phospholipase A1 (phosphatidylethanolamine, n-C18:1) (periplasm) (PLIPA1E181pp)
   H2O + Phosphatidylethanolamine (dioctadec-11-enoyl, n-C18:1) → 2-Acyl-sn-glycero-3-phosphoethanolamine (n-C18:1) + H+ + Octadecenoate (n-C18:1)  (periplasm)

105. Phospholipase A1 (phosphatidylglycerol, n-C16:1) (periplasm) (PLIPA1G161pp)
   H2O + Phosphatidylglycerol (dihexadec-9-enoyl, n-C16:1) → 2-Acyl-sn-glycero-3-phosphoglycerol (n-C16:1) + H+ + Hexadecenoate (n-C16:1)  (periplasm)

106. Phospholipase A1 (phosphatidylglycerol, n-C18:0) (periplasm) (PLIPA1G180pp)
   H2O + Phosphatidylglycerol (dioctadecanoyl, n-C18:0) → 2-Acyl-sn-glycero-3-phosphoglycerol (n-C18:0) + H+ + Octadecanoate (n-C18:0)  (periplasm)

107. Phospholipase A2 (phosphatidate, n-C18:0) (periplasm) (PLIPA2A180pp), EC 3.1.1.4
   H2O + 1,2-dioctadecanoyl-sn-glycerol 3-phosphate → 1-octadecanoyl-sn-glycerol 3-phosphate + H+ + Octadecanoate (n-C18:0)  (periplasm)

108. Lysophospholipase L1 (2-acylglycerophosphotidate, n-C18:0) (periplasm) (LPLIPAL1A180pp), EC 3.1.1.5
   1-octadecanoyl-sn-glycerol 3-phosphate + H2O → Glycerol 3-phosphate + H+ + Octadecanoate (n-C18:0)  (periplasm)

109. CDP-Diacylglycerol pyrophostatase (n-C16:1) (CDAPPA161), EC 3.6.1.26
   CDP-1,2-dihexadec-9-enoylglycerol + H2O → CMP + 2 H+ + 1,2-dihexadec-9-enoyl-sn-glycerol 3-phosphate  (cytosol)

110. CDP-diacylglycerol synthetase (n-C16:1) (DASYN161), EC 2.7.7.41
   CTP + H+ + 1,2-dihexadec-9-enoyl-sn-glycerol 3-phosphate → CDP-1,2-dihexadec-9-enoylglycerol + Diphosphate  (cytosol)
   Genes: WP_046471741.1

Genes: WP_046472145.1, WP_082127087.1, WP_082126808.1, WP_046468338.1, WP_082126514.1, WP_046470496.1, WP_046468296.1, WP_046471741.1, WP_046468061.1, WP_046470040.1, WP_046471324.1, WP_046472166.1, WP_082127027.1, WP_046468218.1, WP_046469763.1, WP_046469917.1, WP_046471496.1, WP_082126704.1, WP_046468165.1, WP_046471263.1, WP_082126548.1